MELO3C012077 targets
Cucumis melo, PlantRegMap

Method: promoter scan with the factor's binding motif, no further support

Genes with the motif in their promoter (1057):
MELO3C000018, MELO3C000034, MELO3C000041, MELO3C000042, MELO3C000102, MELO3C000125, MELO3C000159, MELO3C000169, MELO3C000177, MELO3C000202, MELO3C000278, MELO3C000291, MELO3C000300, MELO3C000305, MELO3C000341, MELO3C000357, MELO3C000360, MELO3C000404, MELO3C000422, MELO3C000432, MELO3C000435, MELO3C000437, MELO3C000458, MELO3C000467, MELO3C000472,
MELO3C000486, MELO3C000492, MELO3C000495, MELO3C000558, MELO3C000560, MELO3C000564, MELO3C000567, MELO3C000580, MELO3C000584, MELO3C000588, MELO3C000612, MELO3C000616, MELO3C000638, MELO3C000657, MELO3C000660, MELO3C000680, MELO3C000692, MELO3C000696, MELO3C000702, MELO3C000727, MELO3C000730, MELO3C000735, MELO3C000739, MELO3C000747, MELO3C000775,
MELO3C000776, MELO3C000785, MELO3C000788, MELO3C000815, MELO3C000847, MELO3C000852, MELO3C000865, MELO3C000867, MELO3C000877, MELO3C000905, MELO3C000918, MELO3C000920, MELO3C000931, MELO3C000937, MELO3C000946, MELO3C000947, MELO3C000948, MELO3C000949, MELO3C000954, MELO3C000977, MELO3C000980, MELO3C000999, MELO3C001003, MELO3C001004, MELO3C001010,
MELO3C001020, MELO3C001026, MELO3C001031, MELO3C001032, MELO3C001033, MELO3C001042, MELO3C001049, MELO3C001065, MELO3C001066, MELO3C001073, MELO3C001080, MELO3C001084, MELO3C001097, MELO3C001098, MELO3C001099, MELO3C001100, MELO3C001116, MELO3C001125, MELO3C001126, MELO3C001133, MELO3C001154, MELO3C001177, MELO3C001194, MELO3C001197, MELO3C001201,
MELO3C001217, MELO3C001223, MELO3C001231, MELO3C001236, MELO3C001249, MELO3C001262, MELO3C001290, MELO3C001301, MELO3C001320, MELO3C001339, MELO3C001375, MELO3C001376, MELO3C001382, MELO3C001394, MELO3C001397, MELO3C001399, MELO3C001433, MELO3C001436, MELO3C001445, MELO3C001450, MELO3C001479, MELO3C001484, MELO3C001486, MELO3C001525, MELO3C001533,
MELO3C001538, MELO3C001539, MELO3C001544, MELO3C001570, MELO3C001584, MELO3C001594, MELO3C001597, MELO3C001605, MELO3C001617, MELO3C001629, MELO3C001660, MELO3C001661, MELO3C001678, MELO3C001707, MELO3C001732, MELO3C001734, MELO3C001743, MELO3C001751, MELO3C001776, MELO3C001778, MELO3C001780, MELO3C001781, MELO3C001784, MELO3C001794, MELO3C001796,
MELO3C001799, MELO3C001805, MELO3C001832, MELO3C001833, MELO3C001834, MELO3C001853, MELO3C001869, MELO3C001870, MELO3C001875, MELO3C001878, MELO3C001893, MELO3C001903, MELO3C001905, MELO3C001931, MELO3C001941, MELO3C002084, MELO3C002151, MELO3C002236, MELO3C002262, MELO3C002294, MELO3C002320, MELO3C002322, MELO3C002344, MELO3C002406, MELO3C002417,
MELO3C002602, MELO3C002623, MELO3C002654, MELO3C002673, MELO3C002719, MELO3C002741, MELO3C002768, MELO3C002782, MELO3C002820, MELO3C002824, MELO3C002891, MELO3C002903, MELO3C002918, MELO3C002936, MELO3C002968, MELO3C002984, MELO3C003010, MELO3C003020, MELO3C003023, MELO3C003036, MELO3C003041, MELO3C003046, MELO3C003067, MELO3C003091, MELO3C003110,
MELO3C003125, MELO3C003184, MELO3C003186, MELO3C003195, MELO3C003199, MELO3C003226, MELO3C003272, MELO3C003300, MELO3C003310, MELO3C003327, MELO3C003341, MELO3C003489, MELO3C003517, MELO3C003593, MELO3C003666, MELO3C003709, MELO3C003761, MELO3C003764, MELO3C003795, MELO3C003797, MELO3C003828, MELO3C003829, MELO3C003833, MELO3C003856, MELO3C003857,
MELO3C003869, MELO3C003891, MELO3C003898, MELO3C003899, MELO3C003911, MELO3C003938, MELO3C003965, MELO3C003968, MELO3C003984, MELO3C004109, MELO3C004116, MELO3C004128, MELO3C004273, MELO3C004326, MELO3C004389, MELO3C004397, MELO3C004423, MELO3C004429, MELO3C004437, MELO3C004448, MELO3C004476, MELO3C004480, MELO3C004481, MELO3C004536, MELO3C004546,
MELO3C004550, MELO3C004556, MELO3C004615, MELO3C004620, MELO3C004695, MELO3C004717, MELO3C004763, MELO3C004775, MELO3C004803, MELO3C004817, MELO3C004831, MELO3C004833, MELO3C004837, MELO3C004890, MELO3C004912, MELO3C004923, MELO3C004928, MELO3C004937, MELO3C005000, MELO3C005007, MELO3C005033, MELO3C005064, MELO3C005144, MELO3C005156, MELO3C005157,
MELO3C005222, MELO3C005234, MELO3C005275, MELO3C005277, MELO3C005312, MELO3C005314, MELO3C005327, MELO3C005338, MELO3C005341, MELO3C005427, MELO3C005428, MELO3C005450, MELO3C005476, MELO3C005479, MELO3C005580, MELO3C005585, MELO3C005646, MELO3C005671, MELO3C005727, MELO3C005756, MELO3C005771, MELO3C005900, MELO3C005933, MELO3C005991, MELO3C006010,
MELO3C006016, MELO3C006034, MELO3C006041, MELO3C006049, MELO3C006130, MELO3C006153, MELO3C006171, MELO3C006203, MELO3C006242, MELO3C006267, MELO3C006282, MELO3C006286, MELO3C006287, MELO3C006301, MELO3C006340, MELO3C006342, MELO3C006400, MELO3C006468, MELO3C006483, MELO3C006494, MELO3C006495, MELO3C006510, MELO3C006547, MELO3C006597, MELO3C006605,
MELO3C006649, MELO3C006657, MELO3C006691, MELO3C006710, MELO3C006717, MELO3C006755, MELO3C006758, MELO3C006772, MELO3C006792, MELO3C006812, MELO3C006826, MELO3C006851, MELO3C006884, MELO3C006895, MELO3C006913, MELO3C006942, MELO3C006954, MELO3C006975, MELO3C006993, MELO3C007017, MELO3C007036, MELO3C007039, MELO3C007047, MELO3C007060, MELO3C007164,
MELO3C007173, MELO3C007184, MELO3C007197, MELO3C007221, MELO3C007312, MELO3C007318, MELO3C007369, MELO3C007387, MELO3C007423, MELO3C007566, MELO3C007584, MELO3C007586, MELO3C007608, MELO3C007631, MELO3C007649, MELO3C007659, MELO3C007673, MELO3C007717, MELO3C007770, MELO3C007791, MELO3C007819, MELO3C007855, MELO3C007857, MELO3C007877, MELO3C007905,
MELO3C007923, MELO3C007931, MELO3C007959, MELO3C007991, MELO3C008082, MELO3C008089, MELO3C008114, MELO3C008124, MELO3C008182, MELO3C008214, MELO3C008217, MELO3C008237, MELO3C008258, MELO3C008267, MELO3C008273, MELO3C008388, MELO3C008394, MELO3C008398, MELO3C008452, MELO3C008462, MELO3C008471, MELO3C008508, MELO3C008513, MELO3C008525, MELO3C008535,
MELO3C008542, MELO3C008547, MELO3C008555, MELO3C008621, MELO3C008638, MELO3C008639, MELO3C008698, MELO3C008702, MELO3C008714, MELO3C008768, MELO3C008796, MELO3C008870, MELO3C008891, MELO3C008982, MELO3C009011, MELO3C009033, MELO3C009038, MELO3C009048, MELO3C009073, MELO3C009085, MELO3C009086, MELO3C009087, MELO3C009097, MELO3C009101, MELO3C009114,
MELO3C009195, MELO3C009210, MELO3C009273, MELO3C009281, MELO3C009312, MELO3C009412, MELO3C009418, MELO3C009428, MELO3C009471, MELO3C009521, MELO3C009538, MELO3C009539, MELO3C009567, MELO3C009625, MELO3C009669, MELO3C009703, MELO3C009714, MELO3C009716, MELO3C009773, MELO3C009778, MELO3C009834, MELO3C009845, MELO3C009917, MELO3C010021, MELO3C010051,
MELO3C010053, MELO3C010146, MELO3C010377, MELO3C010407, MELO3C010432, MELO3C010437, MELO3C010484, MELO3C010536, MELO3C010537, MELO3C010542, MELO3C010560, MELO3C010563, MELO3C010581, MELO3C010614, MELO3C010616, MELO3C010621, MELO3C010724, MELO3C010764, MELO3C010818, MELO3C010819, MELO3C010833, MELO3C010857, MELO3C010861, MELO3C010920, MELO3C010922,
MELO3C010940, MELO3C010956, MELO3C010970, MELO3C010971, MELO3C010972, MELO3C011022, MELO3C011038, MELO3C011058, MELO3C011059, MELO3C011078, MELO3C011122, MELO3C011163, MELO3C011270, MELO3C011279, MELO3C011292, MELO3C011299, MELO3C011368, MELO3C011387, MELO3C011432, MELO3C011448, MELO3C011489, MELO3C011509, MELO3C011553, MELO3C011557, MELO3C011564,
MELO3C011565, MELO3C011613, MELO3C011638, MELO3C011680, MELO3C011694, MELO3C011708, MELO3C011741, MELO3C011742, MELO3C011743, MELO3C011754, MELO3C011762, MELO3C011795, MELO3C011812, MELO3C011853, MELO3C011874, MELO3C011889, MELO3C011921, MELO3C011987, MELO3C012005, MELO3C012013, MELO3C012024, MELO3C012044, MELO3C012054, MELO3C012076, MELO3C012210,
MELO3C012216, MELO3C012237, MELO3C012239, MELO3C012306, MELO3C012313, MELO3C012317, MELO3C012410, MELO3C012427, MELO3C012463, MELO3C012506, MELO3C012510, MELO3C012511, MELO3C012516, MELO3C012533, MELO3C012534, MELO3C012535, MELO3C012601, MELO3C012617, MELO3C012619, MELO3C012657, MELO3C012689, MELO3C012707, MELO3C012734, MELO3C012756, MELO3C012757,
MELO3C012762, MELO3C012770, MELO3C012780, MELO3C012866, MELO3C012922, MELO3C012944, MELO3C012955, MELO3C012973, MELO3C013007, MELO3C013039, MELO3C013058, MELO3C013094, MELO3C013112, MELO3C013114, MELO3C013131, MELO3C013146, MELO3C013150, MELO3C013183, MELO3C013185, MELO3C013193, MELO3C013210, MELO3C013301, MELO3C013303, MELO3C013305, MELO3C013338,
MELO3C013353, MELO3C013365, MELO3C013425, MELO3C013444, MELO3C013466, MELO3C013468, MELO3C013484, MELO3C013556, MELO3C013581, MELO3C013584, MELO3C013616, MELO3C013650, MELO3C013667, MELO3C013691, MELO3C013694, MELO3C013748, MELO3C013766, MELO3C013767, MELO3C013800, MELO3C013807, MELO3C013835, MELO3C013879, MELO3C013889, MELO3C013965, MELO3C013966,
MELO3C013980, MELO3C013990, MELO3C013991, MELO3C014003, MELO3C014038, MELO3C014041, MELO3C014043, MELO3C014073, MELO3C014113, MELO3C014165, MELO3C014176, MELO3C014189, MELO3C014211, MELO3C014228, MELO3C014265, MELO3C014408, MELO3C014430, MELO3C014470, MELO3C014472, MELO3C014489, MELO3C014499, MELO3C014544, MELO3C014556, MELO3C014586, MELO3C014587,
MELO3C014596, MELO3C014647, MELO3C014657, MELO3C014676, MELO3C014702, MELO3C014728, MELO3C014734, MELO3C014774, MELO3C014856, MELO3C014860, MELO3C014898, MELO3C014913, MELO3C014935, MELO3C014954, MELO3C014970, MELO3C015003, MELO3C015015, MELO3C015022, MELO3C015108, MELO3C015186, MELO3C015224, MELO3C015291, MELO3C015385, MELO3C015395, MELO3C015400,
MELO3C015403, MELO3C015494, MELO3C015543, MELO3C015594, MELO3C015607, MELO3C015618, MELO3C015630, MELO3C015649, MELO3C015672, MELO3C015692, MELO3C015764, MELO3C015800, MELO3C015822, MELO3C015936, MELO3C015945, MELO3C015985, MELO3C016007, MELO3C016024, MELO3C016160, MELO3C016216, MELO3C016247, MELO3C016258, MELO3C016263, MELO3C016267, MELO3C016269,
MELO3C016272, MELO3C016277, MELO3C016291, MELO3C016320, MELO3C016339, MELO3C016432, MELO3C016442, MELO3C016509, MELO3C016540, MELO3C016559, MELO3C016569, MELO3C016601, MELO3C016673, MELO3C016706, MELO3C016720, MELO3C016741, MELO3C016751, MELO3C016780, MELO3C016784, MELO3C016785, MELO3C016802, MELO3C016811, MELO3C016814, MELO3C016886, MELO3C016912,
MELO3C016942, MELO3C016946, MELO3C016962, MELO3C016975, MELO3C016976, MELO3C016989, MELO3C016995, MELO3C017003, MELO3C017013, MELO3C017048, MELO3C017066, MELO3C017085, MELO3C017105, MELO3C017117, MELO3C017127, MELO3C017133, MELO3C017158, MELO3C017166, MELO3C017203, MELO3C017216, MELO3C017220, MELO3C017283, MELO3C017305, MELO3C017376, MELO3C017396,
MELO3C017444, MELO3C017461, MELO3C017557, MELO3C017594, MELO3C017623, MELO3C017642, MELO3C017711, MELO3C017732, MELO3C017824, MELO3C017880, MELO3C017934, MELO3C017953, MELO3C017968, MELO3C018043, MELO3C018070, MELO3C018098, MELO3C018129, MELO3C018140, MELO3C018144, MELO3C018155, MELO3C018164, MELO3C018202, MELO3C018240, MELO3C018270, MELO3C018273,
MELO3C018281, MELO3C018295, MELO3C018352, MELO3C018364, MELO3C018366, MELO3C018440, MELO3C018486, MELO3C018491, MELO3C018523, MELO3C018535, MELO3C018611, MELO3C018638, MELO3C018717, MELO3C018720, MELO3C018758, MELO3C018817, MELO3C018822, MELO3C018827, MELO3C018828, MELO3C018934, MELO3C018955, MELO3C018976, MELO3C018980, MELO3C019017, MELO3C019168,
MELO3C019214, MELO3C019217, MELO3C019220, MELO3C019242, MELO3C019246, MELO3C019255, MELO3C019261, MELO3C019278, MELO3C019306, MELO3C019310, MELO3C019352, MELO3C019356, MELO3C019411, MELO3C019441, MELO3C019445, MELO3C019468, MELO3C019471, MELO3C019487, MELO3C019501, MELO3C019540, MELO3C019574, MELO3C019577, MELO3C019649, MELO3C019664, MELO3C019742,
MELO3C019831, MELO3C019853, MELO3C019870, MELO3C019892, MELO3C019897, MELO3C019903, MELO3C019943, MELO3C020002, MELO3C020013, MELO3C020023, MELO3C020052, MELO3C020056, MELO3C020107, MELO3C020163, MELO3C020177, MELO3C020209, MELO3C020211, MELO3C020231, MELO3C020238, MELO3C020262, MELO3C020265, MELO3C020293, MELO3C020353, MELO3C020388, MELO3C020430,
MELO3C020446, MELO3C020458, MELO3C020462, MELO3C020535, MELO3C020536, MELO3C020582, MELO3C020624, MELO3C020714, MELO3C020718, MELO3C020780, MELO3C020811, MELO3C020826, MELO3C020873, MELO3C020890, MELO3C020917, MELO3C020918, MELO3C020950, MELO3C020955, MELO3C020978, MELO3C021003, MELO3C021032, MELO3C021033, MELO3C021042, MELO3C021056, MELO3C021068,
MELO3C021121, MELO3C021151, MELO3C021153, MELO3C021182, MELO3C021183, MELO3C021197, MELO3C021283, MELO3C021397, MELO3C021486, MELO3C021490, MELO3C021503, MELO3C021561, MELO3C021571, MELO3C021581, MELO3C021617, MELO3C021620, MELO3C021631, MELO3C021694, MELO3C021707, MELO3C021801, MELO3C021808, MELO3C021819, MELO3C021828, MELO3C021909, MELO3C021995,
MELO3C022102, MELO3C022117, MELO3C022161, MELO3C022204, MELO3C022270, MELO3C022347, MELO3C022388, MELO3C022426, MELO3C022431, MELO3C022478, MELO3C022497, MELO3C022575, MELO3C022576, MELO3C022607, MELO3C022614, MELO3C022635, MELO3C022670, MELO3C022672, MELO3C022708, MELO3C022730, MELO3C022752, MELO3C022783, MELO3C022804, MELO3C022845, MELO3C022855,
MELO3C022869, MELO3C022880, MELO3C022913, MELO3C022922, MELO3C022926, MELO3C022931, MELO3C022961, MELO3C022977, MELO3C023026, MELO3C023055, MELO3C023077, MELO3C023136, MELO3C023138, MELO3C023139, MELO3C023143, MELO3C023155, MELO3C023162, MELO3C023175, MELO3C023180, MELO3C023183, MELO3C023218, MELO3C023351, MELO3C023461, MELO3C023470, MELO3C023495,
MELO3C023540, MELO3C023545, MELO3C023573, MELO3C023588, MELO3C023606, MELO3C023636, MELO3C023643, MELO3C023652, MELO3C023653, MELO3C023672, MELO3C023734, MELO3C023745, MELO3C023750, MELO3C023799, MELO3C023847, MELO3C023852, MELO3C023862, MELO3C023872, MELO3C023890, MELO3C023923, MELO3C023946, MELO3C023984, MELO3C024001, MELO3C024070, MELO3C024078,
MELO3C024141, MELO3C024215, MELO3C024222, MELO3C024241, MELO3C024264, MELO3C024277, MELO3C024298, MELO3C024340, MELO3C024347, MELO3C024469, MELO3C024525, MELO3C024526, MELO3C024635, MELO3C024707, MELO3C024799, MELO3C024884, MELO3C024915, MELO3C024926, MELO3C024933, MELO3C024974, MELO3C024999, MELO3C025028, MELO3C025031, MELO3C025032, MELO3C025155,
MELO3C025170, MELO3C025196, MELO3C025201, MELO3C025230, MELO3C025255, MELO3C025274, MELO3C025296, MELO3C025313, MELO3C025338, MELO3C025435, MELO3C025436, MELO3C025443, MELO3C025486, MELO3C025488, MELO3C025489, MELO3C025497, MELO3C025557, MELO3C025565, MELO3C025607, MELO3C025608, MELO3C025638, MELO3C025655, MELO3C025750, MELO3C025761, MELO3C025786,
MELO3C025787, MELO3C025800, MELO3C025823, MELO3C025868, MELO3C025901, MELO3C025968, MELO3C025975, MELO3C025977, MELO3C026050, MELO3C026120, MELO3C026166, MELO3C026192, MELO3C026231, MELO3C026259, MELO3C026326, MELO3C026341, MELO3C026384, MELO3C026392, MELO3C026440, MELO3C026465, MELO3C026510, MELO3C026535, MELO3C026580, MELO3C026620, MELO3C026632,
MELO3C026645, MELO3C026652, MELO3C026693, MELO3C026694, MELO3C026696, MELO3C026749, MELO3C026761, MELO3C026792, MELO3C026816, MELO3C026832, MELO3C026867, MELO3C026872, MELO3C026980, MELO3C027099, MELO3C027116, MELO3C027147, MELO3C027160, MELO3C027205, MELO3C027212, MELO3C027237, MELO3C027264, MELO3C027287, MELO3C027310, MELO3C027318, MELO3C027329,
MELO3C027344, MELO3C027360, MELO3C027363, MELO3C027397, MELO3C027412, MELO3C027415, MELO3C027427
